MapMan bin: Protein modification > phosphorylation > protein serine/threonine phosphatase superfamily > PPM/PP2C Mn/Mg-dependent phosphatase families > clade E phosphatase
Species: Oryza alta
Database: MapMan bin assignment (PLAZA 5.0)
Identifier: 18.4.25.2.5
Parent bin: Protein modification > phosphorylation > protein serine/threonine phosphatase superfamily > PPM/PP2C Mn/Mg-dependent phosphatase families

Genes assigned to this bin (16):
- GWHGAZTO092110
- GWHGAZTO068967
- GWHGAZTO017246
- GWHGAZTO063765
- GWHGAZTO095810
- GWHGAZTO044607
- GWHGAZTO028970
- GWHGAZTO065330
- GWHGAZTO043390
- GWHGAZTO011526
- GWHGAZTO013338
- GWHGAZTO049186
- GWHGAZTO078583
- GWHGAZTO010120
- GWHGAZTO069777
- GWHGAZTO083268
